A KEGG organism pathway
Organism: Pyrobaculum oguniense (Prokaryotes > Archaea > Thermoproteota > Pyrobaculum)
The steps and any description are KEGG's general ones. This genome's genes are matched to them by orthology.

Reactions:
  Chloroacetaldehyde => Chloroacetic acid. Chloroacetaldehyde + NAD+ + H2O <=> Chloroacetic acid + NADH + H+ (R05286, EC 1.2.1.3). Catalysed by aldehyde dehydrogenase (NAD+): Pogu_1992.
  trans-3-Chloro-2-propene-1-ol => trans-3-Chloroallyl aldehyde. trans-3-Chloro-2-propene-1-ol + NAD+ <=> trans-3-Chloroallyl aldehyde + NADH + H+ (R05233, EC 1.1.1.1). Catalysed by alcohol dehydrogenase, propanol-preferring: Pogu_2006, Pogu_2670.
  trans-3-Chloroallyl aldehyde => trans-3-Chloroacrylic acid. trans-3-Chloroallyl aldehyde + H2O <=> trans-3-Chloroacrylic acid + 2 H+ (R05237, EC 1.2.1.3). Catalysed by aldehyde dehydrogenase (NAD+): Pogu_1992.
  cis-3-Chloro-2-propene-1-ol => cis-3-Chloroallyl aldehyde. cis-3-Chloro-2-propene-1-ol + NAD+ <=> cis-3-Chloroallyl aldehyde + NADH + H+ (R05234, EC 1.1.1.1). Catalysed by alcohol dehydrogenase, propanol-preferring: Pogu_2006, Pogu_2670.
  cis-3-Chloroallyl aldehyde => cis-3-Chloroacrylic acid. cis-3-Chloroallyl aldehyde + H2O <=> cis-3-Chloroacrylic acid + 2 H+ (R05238, EC 1.2.1.3). Catalysed by aldehyde dehydrogenase (NAD+): Pogu_1992.

The pathway described above: Chloroalkane and chloroalkene degradation - Pyrobaculum oguniense
KEGG pathway pog00625
Class: Metabolism > Xenobiotics biodegradation and metabolism
